Protein biosynthesis > mRNA quality control > NGD No-Go Decay > DOM34-HBS1 aberrant mRNA detection complex
Cucumis sativus L., MapMan bin assignment (PLAZA 5.0)

Identifier: 17.3.3.1
Parent bin: Protein biosynthesis > mRNA quality control > NGD No-Go Decay
Child terms with annotated genes: Protein biosynthesis > mRNA quality control > NGD No-Go Decay > DOM34-HBS1 aberrant mRNA detection complex > component DOM34/LML1 (1); Protein biosynthesis > mRNA quality control > NGD No-Go Decay > DOM34-HBS1 aberrant mRNA detection complex > GTPase component HBS1/SPL33/SKI7 (1)

Protein biosynthesis > mRNA quality control > NGD No-Go Decay > DOM34-HBS1 aberrant mRNA detection complex > component DOM34/LML1 (1):
CsaV3_2G010350

Protein biosynthesis > mRNA quality control > NGD No-Go Decay > DOM34-HBS1 aberrant mRNA detection complex > GTPase component HBS1/SPL33/SKI7 (1):
CsaV3_3G046990
